UMP biosynthesis via de novo pathway in Alkanindiges illinoisensis

Class: Pyrimidine metabolism. Proteins placed by automatic annotation (unreviewed entries).

Sub-pathway: (S)-dihydroorotate from bicarbonate
Step 1 of 3: carbamoyl-phosphate synthase (glutamine-hydrolyzing) (EC 6.3.5.5); glutaminase (EC 3.5.1.2). Genes: carA (E2B99_09955, A0A4Y7XAS5)
  hydrogencarbonate + L-glutamine + 2 ATP + H2O = carbamoyl phosphate + L-glutamate + 2 ADP + phosphate + 2 H(+) [RHEA:18633]
  L-glutamine + H2O = L-glutamate + NH4(+) [RHEA:15889]
Step 1 of 3: carbamoyl-phosphate synthase (glutamine-hydrolyzing) (EC 6.3.5.5); carbamoyl-phosphate synthase (ammonia) (EC 6.3.4.16). Genes: carB (E2B99_09950, A0A4Y7XC98)
  hydrogencarbonate + L-glutamine + 2 ATP + H2O = carbamoyl phosphate + L-glutamate + 2 ADP + phosphate + 2 H(+) [RHEA:18633]
  hydrogencarbonate + NH4(+) + 2 ATP = carbamoyl phosphate + 2 ADP + phosphate + 2 H(+) [RHEA:18029]
Step 2 of 3: aspartate carbamoyltransferase (EC 2.1.3.2). Genes: pyrB (E2B99_08460, A0A4Y7XBL1)
  carbamoyl phosphate + L-aspartate = N-carbamoyl-L-aspartate + phosphate + H(+) [RHEA:20013]
Step 3 of 3: dihydroorotase (EC 3.5.2.3). Genes: pyrC (E2B99_13895, A0A4Y7XAD2)
  (S)-dihydroorotate + H2O = N-carbamoyl-L-aspartate + H(+) [RHEA:24296]

Sub-pathway: orotate from (S)-dihydroorotate (quinone route)
Step 1 of 1: dihydroorotate dehydrogenase (quinone) (EC 1.3.5.2). Genes: pyrD (E2B99_03080, A0A4Y7XEG6)
  (S)-dihydroorotate + a quinone = orotate + a quinol [RHEA:30187]

Sub-pathway: UMP from orotate
Step 1 of 2: orotate phosphoribosyltransferase (EC 2.4.2.10). Genes: pyrE (E2B99_07565, A0A4Y7XBY7)
  orotidine 5'-phosphate + diphosphate = orotate + 5-phospho-alpha-D-ribose 1-diphosphate [RHEA:10380]
Step 2 of 2: orotidine-5'-phosphate decarboxylase (EC 4.1.1.23). Genes: pyrF (E2B99_14025, A0A4Y7X9Y2)
  orotidine 5'-phosphate + H(+) = UMP + CO2 [RHEA:11596]
